One subsystem of EMBL GEMs Thiothrix flexilis DSM 14609, a genome-scale metabolic model of Thiothrix flexilis DSM 14609: 30 reactions and 7 genes.
The model file names no subsystems; reactions are grouped by the subsystem or pathway that their identifiers have in BiGG, VMH, KEGG or MetaCyc, so a group may be only a fragment of its pathway.

1. 3,4DHBZt2
   3,4-Dihydroxybenzoate [extracellular space] <-> 3,4-Dihydroxybenzoate [periplasm]

2. 4-Hydroxybenzoate transport (extracellular)
   4-Hydroxybenzoate [extracellular space] <-> 4-Hydroxybenzoate [periplasm]
   Genes: WP_020557908.1

3. Adenosine transport via diffusion (extracellular to periplasm)
   Adenosine [extracellular space] <-> Adenosine [periplasm]

4. Aerobactin secretion (to extracellular)
   Aerobactin minus Fe3 [periplasm] + H+ [periplasm] -> H+ [cytosol] + Aerobactin minus Fe3 [extracellular space]

5. Aerobactin transport via ton system (extracellular)
   Aerobactin [extracellular space] + H+ [periplasm] -> H+ [cytosol] + Aerobactin [periplasm]

6. CHOLS LPAREN ex RPAREN
   Choline sulfate [extracellular space] <-> Choline sulfate [periplasm]
   Genes: WP_020558491.1

7. Deoxyadenosine transport via diffusion (extracellular to periplasm)
   Deoxyadenosine [extracellular space] <-> Deoxyadenosine [periplasm]

8. Deoxycytidine transport via diffusion (extracellular to periplasm)
   Deoxycytidine [extracellular space] <-> Deoxycytidine [periplasm]

9. Fatty acid (dodecanoate) transport via facilitated irreversible diffusion (extracellular to periplasm)
   Dodecanoate (n-C12:0) [extracellular space] -> Dodecanoate (n-C12:0) [periplasm]
   Genes: WP_020558500.1

10. Deoxyuridine transport via diffusion (extracellular to periplasm)
   Deoxyuridine [extracellular space] <-> Deoxyuridine [periplasm]

11. Ferroxamine transport via ton system (extracellular)
   Ferroxamine [extracellular space] + H+ [periplasm] -> H+ [cytosol] + Ferroxamine [periplasm]

12. Guanine transport via diffusion (extracellular to periplasm)
   Guanine [extracellular space] <-> Guanine [periplasm]
   Genes: WP_020557908.1

13. Hexadecanoate transport via facilitated irreversible diffusion (extracellular to periplasm)
   Hexadecanoate (n-C16:0) [extracellular space] -> Hexadecanoate (n-C16:0) [periplasm]
   Genes: WP_020558500.1

14. Hexadecenoate transport via facilitated irreversible diffusion (extracellular to periplasm)
   Hexadecenoate (n-C16:1) [extracellular space] -> Hexadecenoate (n-C16:1) [periplasm]
   Genes: WP_020558500.1

15. 4-hydroxyphenylacetate transport via diffusion (extracellular to periplasm)
   4-Hydroxyphenylacetate [extracellular space] <-> 4-Hydroxyphenylacetate [periplasm]

16. Inosine transport via diffusion (extracellular to periplasm)
   Inosine [extracellular space] <-> Inosine [periplasm]

17. KDO(2)-lipid IV A transport via vector (periplasm to extracellular)
   KDO(2)-lipid IV(A) [periplasm] -> KDO(2)-lipid IV(A) [extracellular space]

18. Nitrogen exchange, diffusion (extra-organism to periplasm)
   Nitrogen [extracellular space] <-> Nitrogen [periplasm]
   Genes: WP_020557908.1

19. Octadecanoate transport via facilitated irreversible diffusion (extracellular to periplasm)
   Octadecanoate (n-C18:0) [extracellular space] -> Octadecanoate (n-C18:0) [periplasm]
   Genes: WP_020558500.1

20. Octadecenoate (n-C18:1) transport via facilitated irreversible diffusion (extracellular to periplasm)
   Octadecenoate (n-C18:1) [extracellular space] -> Octadecenoate (n-C18:1) [periplasm]
   Genes: WP_020558500.1

21. Oxalate:Formate antiporter (extracellular to periplasm)
   Oxalate [extracellular space] <-> Oxalate [periplasm]
   Genes: WP_020557908.1

22. Protoheme transport irreversible out via diffusion (periplasm to extracellular)
   Protoheme [periplasm] -> Protoheme [extracellular space]

23. Toluene  outer membrane porin transport
   Toluene [extracellular space] <-> Toluene [periplasm]
   Genes: WP_020557908.1

24. Tetradecanoate transport via facilitated irreversible diffusion (extracellular to periplasm)
   Tetradecanoate (n-C14:0) [extracellular space] -> Tetradecanoate (n-C14:0) [periplasm]
   Genes: WP_020558500.1

25. Tetradecenoate transport via facilitated irreversible diffusion (extracellular to periplasm)
   Tetradecenoate (n-C14:1) [extracellular space] -> Tetradecenoate (n-C14:1) [periplasm]
   Genes: WP_020558500.1

26. Uridine transport via diffusion (extracellular to periplasm)
   Uridine [extracellular space] <-> Uridine [periplasm]

27. Novobiocin transport via diffusion (extracellular to periplasm)
   Novobiocin [extracellular space] <-> Novobiocin [periplasm]
   Genes: none (spontaneous)

28. Novobiocin transport via TolC system
   H+ [periplasm] + Novobiocin [periplasm] -> H+ [cytosol] + Novobiocin [extracellular space]
   Genes: (WP_020558947.1 and WP_020559748.1 and WP_020561079.1) or (WP_020559748.1 and WP_020560181.1 and WP_020561079.1)

29. Rifampin transport via diffusion (extracellular to periplasm)
   Rifampin [extracellular space] <-> Rifampin [periplasm]
   Genes: none (spontaneous)

30. Rifampin transport via TolC system
   H+ [periplasm] + Rifampin [periplasm] -> H+ [cytosol] + Rifampin [extracellular space]
   Genes: (WP_020558947.1 and WP_020559748.1 and WP_020561079.1) or (WP_020559748.1 and WP_020560181.1 and WP_020561079.1)

Subsystem: Transport, Outer Membrane